Protein processing in endoplasmic reticulum - Nicrophorus vespilloides (burying beetle)
KEGG pathway nvl04141
Organism: Nicrophorus vespilloides (burying beetle) (Eukaryotes > Animals > Insects > Coleoptera)
Genes are placed on KEGG's reference pathway by orthology. The organism may not use every step.
Class: Genetic Information Processing > Folding, sorting and degradation

Genes:
Sec61alpha (108569651): protein transport protein Sec61 subunit alpha [K10956]
Sec61beta (108568310): protein transport protein Sec61 subunit beta [K09481]
108558089: protein transport protein Sec61 subunit gamma [K07342]
Trp1 (108558770): translocation protein SEC62 [K12275]
Sec63 (108562635): translocation protein SEC63 homolog [K09540]
108557671: dolichyl-diphosphooligosaccharide--protein glycosyltransferase subunit 1 [K12666]
108557762: dolichyl-diphosphooligosaccharide--protein glycosyltransferase subunit 1-like [K12666]
108561085: dolichyl-diphosphooligosaccharide--protein glycosyltransferase subunit 2-like [K12667]
108561783: dolichyl-diphosphooligosaccharide--protein glycosyltransferase subunit 2-like [K12667]
Dad1 (108557289): dolichyl-diphosphooligosaccharide--protein glycosyltransferase subunit DAD1 [K12668]
Ost48 (108561156): dolichyl-diphosphooligosaccharide--protein glycosyltransferase 48 kDa subunit [K12670]
108561214: dolichyl-diphosphooligosaccharide--protein glycosyltransferase subunit 4 [K00730]
Stt3B (108561124): dolichyl-diphosphooligosaccharide--protein glycosyltransferase subunit STT3B [K07151; EC 2.4.99.18]
Stt3A (108569852): dolichyl-diphosphooligosaccharide--protein glycosyltransferase subunit STT3A [K07151; EC 2.4.99.18]
Ostgamma (108557700): tumor suppressor candidate 3 [K19478]
108568217: oligosaccharyltransferase complex subunit ostc isoform X1 [K26501]
kud (108565510): transmembrane protein 258 [K26502]
108562440: protein KRTCAP2 homolog [K28202]
108567459: mannosyl-oligosaccharide glucosidase [K01228; EC 3.2.1.106]
108562474: ribosome-binding protein 1 isoform X1 [K14000]
Sil1 (108558990): nucleotide exchange factor SIL1 [K14001]
108559409: hypoxia up-regulated protein 1 [K09486]
Hsc70-3 (108557894): LOW QUALITY PROTEIN: heat shock 70 kDa protein cognate 3 [K09490; EC 5.6.1.10]
shv (108569122): dnaJ homolog subfamily [K09517]
108568637: uncharacterized protein F54F2.9 [K09521]
